Organism: Sequoiadendron giganteum
Source: MapMan bin assignment (PLAZA 5.0)

Complex (5):
SEGI_18894, SEGI_16091, SEGI_23936, SEGI_19714, SEGI_26269

Channel (2):
SEGI_40714, SEGI_21560

Co-chaperone (1):
SEGI_27085

AAA-ATPase motor complex (4):
SEGI_11860, SEGI_09696, SEGI_17156, SEGI_28749

Redox regulon complex (1):
SEGI_40956

Regulatory factor (2):
SEGI_05003, SEGI_14149

Interconnecting (4):
SEGI_09564, SEGI_10354, SEGI_12849, SEGI_20580

MapMan bin: Protein translocation > chloroplast > inner envelope TIC translocation system
Identifier: 23.1.3
Parent bin: Protein translocation > chloroplast
Child terms with annotated genes: Protein translocation > chloroplast > inner envelope TIC translocation system > TIC-20 complex (5); Protein translocation > chloroplast > inner envelope TIC translocation system > translocation channel (Tic110) (2); Protein translocation > chloroplast > inner envelope TIC translocation system > co-chaperone (Tic40) (1); Protein translocation > chloroplast > inner envelope TIC translocation system > AAA-ATPase motor complex (4); Protein translocation > chloroplast > inner envelope TIC translocation system > redox regulon complex (1); Protein translocation > chloroplast > inner envelope TIC translocation system > regulatory factor (Tic22) (2); Protein translocation > chloroplast > inner envelope TIC translocation system > TOC-TIC interconnecting protein (Tic236) (4)
